A KEGG organism pathway
Organism: Haemophilus pittmaniae (Prokaryotes > Bacteria > other Gammaproteobacteria > Haemophilus)
Derived from the reference map by orthology, which does not show that the pathway is active here.

Reaction sequence 1 (genes listed for only part of it):
(1) Acetyl-CoA + Oxaloacetate <=> Citrate. Citrate + CoA <=> Acetyl-CoA + H2O + Oxaloacetate (R00351, EC 2.3.3.1). Catalysed by citrate synthase: gltA (NCTC13334_01719).
(2) Citrate <=> cis-Aconitate. Citrate <=> cis-Aconitate + H2O (R01325, EC 4.2.1.3). Catalysed by aconitate hydratase 2 / 2-methylisocitrate dehydratase: acnB (NCTC13334_01721).
(3) cis-Aconitate <=> Isocitrate. Isocitrate <=> cis-Aconitate + H2O (R01900, EC 4.2.1.3). Catalysed by aconitate hydratase 2 / 2-methylisocitrate dehydratase: acnB.
(4) Isocitrate => Glyoxylate. Reaction R00479. No gene is listed for this step.
(5) Acetyl-CoA + Glyoxylate => (S)-Malate. Reaction R00472 or R00473 then R10612. No gene is listed for this step.
(6) (S)-Malate <=> Oxaloacetate. (S)-Malate + NAD+ <=> Oxaloacetate + NADH + H+ (R00342, EC 1.1.1.37). Catalysed by malate dehydrogenase: mdh (NCTC13334_01550).

Further reactions:
- 2-Phosphoglycolate => Glycolate. 2-Phosphoglycolate + H2O <=> Glycolate + Orthophosphate (R01334, EC 3.1.3.18). Catalysed by phosphoglycolate phosphatase: gph (NCTC13334_00756).
- Glycine => L-Serine. 5,10-Methylenetetrahydrofolate + Glycine + H2O <=> Tetrahydrofolate + L-Serine (R00945, EC 2.1.2.1). Catalysed by glycine hydroxymethyltransferase: glyA (NCTC13334_00061).
- Hydroxypyruvate => D-Glycerate. D-Glycerate + NAD+ <=> Hydroxypyruvate + NADH + H+ (R01388, EC 1.1.1.29). Catalysed by glycerate dehydrogenase: NCTC13334_01864.
- Glycine => Ammonia. Glycine + Tetrahydrofolate + NAD+ <=> 5,10-Methylenetetrahydrofolate + Ammonia + CO2 + NADH + H+ (R01221, EC 1.4.1.27). Catalysed by dihydrolipoyl dehydrogenase: lpdA (NCTC13334_01350).
- Formate <=> CO2. Formate + NAD+ <=> H+ + CO2 + NADH (R00519, EC 1.17.1.9). Catalysed by formate dehydrogenase iron-sulfur subunit: fdoH_3 (NCTC13334_01840); formate dehydrogenase subunit gamma: fdxI (NCTC13334_01841).
- Glycolate <=> Glyoxylate. Glycolate + NAD+ <=> Glyoxylate + NADH + H+ (R00717, EC 1.1.1.29). Catalysed by glycerate dehydrogenase: NCTC13334_01864.
- L-Glutamate => L-Glutamine. ATP + L-Glutamate + Ammonia <=> ADP + Orthophosphate + L-Glutamine (R00253, EC 6.3.1.2). Catalysed by glutamine synthetase: glnA (NCTC13334_00194).
- D-Glycerate => 2-Phospho-D-glycerate. D-Glycerate + ATP <=> 2-Phospho-D-glycerate + ADP (R08572, EC 2.7.1.165). Catalysed by glycerate 2-kinase: glxK (NCTC13334_00351).
- N-Formylderivatives => Formate. 10-Formyltetrahydrofolate + H2O <=> Formate + Tetrahydrofolate (R00944, EC 3.5.1.10). Catalysed by formyltetrahydrofolate deformylase: purU (NCTC13334_01786).

Name of this pathway: Glyoxylate and dicarboxylate metabolism - Haemophilus pittmaniae
KEGG pathway hpit00630
Class: Metabolism > Carbohydrate metabolism
